Cell wall organisation > lignin
Marchantia polymorpha, MapMan bin assignment (PLAZA 5.0)

Identifier: 21.6
Parent bin: Cell wall organisation
Child terms with annotated genes: Cell wall organisation > lignin > monolignol biosynthesis (7)

Cell wall organisation > lignin > monolignol biosynthesis (7):
- Mapoly0033s0005
- Mapoly0035s0134
- Mapoly0037s0087
- Mapoly0099s0056
- Mapoly0115s0059
- Mapoly0146s0039
- Mapoly0159s0022
